Eucgr.B02313 targets
Eucalyptus grandis, PlantRegMap

Method: promoter scan with the factor's binding motif, no further support

Genes with the motif in their promoter (252):
Eucgr.A00143, Eucgr.A00168, Eucgr.A00614, Eucgr.A00616, Eucgr.A00659, Eucgr.A00663, Eucgr.A00686, Eucgr.A00710, Eucgr.A00977, Eucgr.A00978, Eucgr.A00999, Eucgr.A01156, Eucgr.A01466, Eucgr.A01602, Eucgr.A01884, Eucgr.A02265, Eucgr.A02652, Eucgr.A02653, Eucgr.A02726, Eucgr.A02957, Eucgr.A02968, Eucgr.B00437, Eucgr.B00469, Eucgr.B00652, Eucgr.B01419,
Eucgr.B01673, Eucgr.B01826, Eucgr.B01947, Eucgr.B02314, Eucgr.B02612, Eucgr.B02646, Eucgr.B02669, Eucgr.B02706, Eucgr.B03061, Eucgr.B03099, Eucgr.B03175, Eucgr.B03204, Eucgr.B03247, Eucgr.B03252, Eucgr.B03348, Eucgr.B03487, Eucgr.B03585, Eucgr.C00045, Eucgr.C00056, Eucgr.C00105, Eucgr.C00236, Eucgr.C00708, Eucgr.C00711, Eucgr.C01013, Eucgr.C01457,
Eucgr.C01876, Eucgr.C01886, Eucgr.C02320, Eucgr.C02513, Eucgr.C02635, Eucgr.C02659, Eucgr.C02860, Eucgr.C03214, Eucgr.C03303, Eucgr.C03378, Eucgr.C03400, Eucgr.C03551, Eucgr.C03552, Eucgr.C03562, Eucgr.C03661, Eucgr.C03774, Eucgr.C04248, Eucgr.C04270, Eucgr.D00236, Eucgr.D00547, Eucgr.D00664, Eucgr.D00684, Eucgr.D00780, Eucgr.D00928, Eucgr.D01052,
Eucgr.D01094, Eucgr.D01229, Eucgr.D01309, Eucgr.D01340, Eucgr.D01571, Eucgr.D01588, Eucgr.D01914, Eucgr.D02287, Eucgr.D02347, Eucgr.D02362, Eucgr.E00089, Eucgr.E00217, Eucgr.E00250, Eucgr.E00251, Eucgr.E00263, Eucgr.E00276, Eucgr.E00298, Eucgr.E00316, Eucgr.E00581, Eucgr.E00645, Eucgr.E01174, Eucgr.E01232, Eucgr.E01365, Eucgr.E01425, Eucgr.E01482,
Eucgr.E01499, Eucgr.E01917, Eucgr.E02172, Eucgr.E02196, Eucgr.E02425, Eucgr.E02654, Eucgr.E03125, Eucgr.E03261, Eucgr.E03305, Eucgr.E03583, Eucgr.E03975, Eucgr.E03984, Eucgr.E03986, Eucgr.E04164, Eucgr.E04173, Eucgr.E04299, Eucgr.F00033, Eucgr.F00137, Eucgr.F00139, Eucgr.F00154, Eucgr.F00184, Eucgr.F00581, Eucgr.F00587, Eucgr.F00701, Eucgr.F00759,
Eucgr.F00808, Eucgr.F01658, Eucgr.F02012, Eucgr.F02131, Eucgr.F02438, Eucgr.F02510, Eucgr.F02794, Eucgr.F02886, Eucgr.F02997, Eucgr.F03227, Eucgr.F03374, Eucgr.F03379, Eucgr.F03576, Eucgr.F03685, Eucgr.F03686, Eucgr.F03759, Eucgr.F03972, Eucgr.F04127, Eucgr.F04375, Eucgr.G00057, Eucgr.G00852, Eucgr.G00854, Eucgr.G01043, Eucgr.G01249, Eucgr.G01291,
Eucgr.G01312, Eucgr.G01419, Eucgr.G01426, Eucgr.G01494, Eucgr.G01856, Eucgr.G02301, Eucgr.G02359, Eucgr.G02379, Eucgr.G02582, Eucgr.G03105, Eucgr.G03188, Eucgr.G03285, Eucgr.G03345, Eucgr.H00086, Eucgr.H00677, Eucgr.H00689, Eucgr.H00913, Eucgr.H01072, Eucgr.H01389, Eucgr.H01403, Eucgr.H01704, Eucgr.H01980, Eucgr.H02445, Eucgr.H02512, Eucgr.H02691,
Eucgr.H02721, Eucgr.H02734, Eucgr.H03004, Eucgr.H03350, Eucgr.H03652, Eucgr.H03796, Eucgr.H04350, Eucgr.H04530, Eucgr.H04541, Eucgr.H04667, Eucgr.H05065, Eucgr.H05067, Eucgr.I01007, Eucgr.I01166, Eucgr.I01483, Eucgr.I01655, Eucgr.I02029, Eucgr.I02031, Eucgr.I02202, Eucgr.I02361, Eucgr.I02512, Eucgr.J00102, Eucgr.J00323, Eucgr.J00482, Eucgr.J00886,
Eucgr.J00922, Eucgr.J01054, Eucgr.J01162, Eucgr.J01401, Eucgr.J01408, Eucgr.J01578, Eucgr.J01728, Eucgr.J02049, Eucgr.J02074, Eucgr.J02128, Eucgr.J02239, Eucgr.J02274, Eucgr.J02412, Eucgr.J02448, Eucgr.J03021, Eucgr.J03072, Eucgr.K00328, Eucgr.K00615, Eucgr.K00841, Eucgr.K00943, Eucgr.K01215, Eucgr.K01230, Eucgr.K01272, Eucgr.K01431, Eucgr.K01493,
Eucgr.K01697, Eucgr.K01749, Eucgr.K01803, Eucgr.K01821, Eucgr.K01958, Eucgr.K02113, Eucgr.K02178, Eucgr.K02229, Eucgr.K02577, Eucgr.K03086, Eucgr.K03272, Eucgr.K03281, Eucgr.K03322, Eucgr.K03500, Eucgr.L00074, Eucgr.L00132, Eucgr.L00369, Eucgr.L00776, Eucgr.L00780, Eucgr.L00861, Eucgr.L01342, Eucgr.L01546, Eucgr.L01804, Eucgr.L02184, Eucgr.L02512,
Eucgr.L03010, Eucgr.L03473
